Pathway: Steroid biosynthesis - Antrostomus carolinensis (chuck-will's-widow)
KEGG pathway acar00100
Organism: Antrostomus carolinensis (chuck-will's-widow) (Eukaryotes > Animals > Birds > other Neoaves)
Genes are placed on KEGG's reference pathway by orthology. The organism may not use every step.
Only part of this genome's gene assignments is listed here.
Class: Metabolism > Lipid metabolism

Cholesterol biosynthesis, FPP => cholesterol (module M00101, partly present)
1. trans,trans-Farnesyl diphosphate => Presqualene diphosphate. 2 trans,trans-Farnesyl diphosphate <=> Diphosphate + Presqualene diphosphate (R00702, EC 2.5.1.21). Catalysed by farnesyl-diphosphate farnesyltransferase: FDFT1 (104524293).
2. Presqualene diphosphate => Squalene. Presqualene diphosphate + NADPH + H+ <=> Diphosphate + Squalene + NADP+ (R02872, EC 2.5.1.21). Catalysed by farnesyl-diphosphate farnesyltransferase: FDFT1.
3. Squalene => (S)-2,3-Epoxysqualene. Squalene + Oxygen + [Reduced NADPH---hemoprotein reductase] <=> (S)-2,3-Epoxysqualene + [Oxidized NADPH---hemoprotein reductase] + H2O (R02874, EC 1.14.14.17). Catalysed by squalene monooxygenase: SQLE (104518746), 104531213.
4. (S)-2,3-Epoxysqualene <=> Lanosterol (R03199, EC 5.4.99.7). Catalysed by lanosterol synthase: LSS (104525530).
5. Lanosterol => 4,4-Dimethyl-5alpha-cholesta-8,14,24-trien-3beta-ol. Lanosterol + 3 [Reduced NADPH---hemoprotein reductase] + 3 Oxygen <=> 4,4-Dimethyl-5alpha-cholesta-8,14,24-trien-3beta-ol + Formate + 3 [Oxidized NADPH---hemoprotein reductase] + 4 H2O (R05640, EC 1.14.14.154). Catalysed by sterol 14alpha-demethylase: CYP51A1 (104525654).
6. 4,4-Dimethyl-5alpha-cholesta-8,14,24-trien-3beta-ol => 14-Demethyllanosterol. 14-Demethyllanosterol + NADP+ <=> 4,4-Dimethyl-5alpha-cholesta-8,14,24-trien-3beta-ol + NADPH + H+ (R05639, EC 1.3.1.70). Catalysed by Delta14-sterol reductase (lamin-B receptor): LBR (104521803).
7. 14-Demethyllanosterol => 4alpha-Methylzymosterol-4-carboxylate. 14-Demethyllanosterol + 6 Ferrocytochrome b5 + 3 Oxygen + 6 H+ <=> 4alpha-Methylzymosterol-4-carboxylate + 6 Ferricytochrome b5 + 4 H2O (R07509, EC 1.14.18.9). Catalysed by methylsterol monooxygenase: MSMO1 (104519430).
8. 4alpha-Methylzymosterol-4-carboxylate => 3-Keto-4-methylzymosterol. 4alpha-Methylzymosterol-4-carboxylate + NADP+ <=> 3-Keto-4-methylzymosterol + NADPH + H+ + CO2 (R07494, EC 1.1.1.170). Catalysed by sterol-4alpha-carboxylate 3-dehydrogenase (decarboxylating): NSDHL (104530455).
9. 3-Keto-4-methylzymosterol => 4alpha-Methylzymosterol. 3-Keto-4-methylzymosterol + NADPH + H+ <=> 4alpha-Methylzymosterol + NADP+ (R07495, EC 1.1.1.270). Catalysed by 17beta-estradiol 17-dehydrogenase / 3beta-hydroxysteroid 3-dehydrogenase: HSD17B7 (104518582).
10. 4alpha-Methylzymosterol => 4alpha-Carboxy-5alpha-cholesta-8,24-dien-3beta-ol. 4alpha-Methylzymosterol + 6 Ferrocytochrome b5 + 3 Oxygen + 6 H+ <=> 4alpha-Carboxy-5alpha-cholesta-8,24-dien-3beta-ol + 6 Ferricytochrome b5 + 4 H2O (R12403, EC 1.14.18.9). Catalysed by methylsterol monooxygenase: MSMO1.
11. 4alpha-Carboxy-5alpha-cholesta-8,24-dien-3beta-ol => Zymosterone. 4alpha-Carboxy-5alpha-cholesta-8,24-dien-3beta-ol + NADP+ <=> Zymosterone + NADPH + H+ + CO2 (R12404, EC 1.1.1.170). Catalysed by sterol-4alpha-carboxylate 3-dehydrogenase (decarboxylating): NSDHL.
12. Zymosterone => Zymosterol. Zymosterone + NADPH + H+ <=> Zymosterol + NADP+ (R12405, EC 1.1.1.270). Catalysed by 17beta-estradiol 17-dehydrogenase / 3beta-hydroxysteroid 3-dehydrogenase: HSD17B7.
13. Zymosterol <=> 5alpha-Cholest-8-en-3beta-ol. Zymosterol + NADPH + H+ <=> 5alpha-Cholest-8-en-3beta-ol + NADP+ (R07498, EC 1.3.1.72). Catalysed by Delta24-sterol reductase: DHCR24 (104533087).
14. 5alpha-Cholest-8-en-3beta-ol => Lathosterol. Reaction R03353.
15. Lathosterol => 7-Dehydrocholesterol. Reaction R07215.
16. 7-Dehydrocholesterol => Cholesterol. Cholesterol + NAD+ <=> 7-Dehydrocholesterol + NADH + H+ (R01451, EC 1.3.1.21). Catalysed by 7-dehydrocholesterol reductase: DHCR7 (104517992). Alternatively: Cholesterol + NADP+ <=> 7-Dehydrocholesterol + NADPH + H+ (R01456, EC 1.3.1.21). Catalysed by 7-dehydrocholesterol reductase: DHCR7.

Further reactions
- Obtusifoliol => 4alpha-Methyl-5alpha-ergosta-8,14,24(28)-trien-3beta-ol. Obtusifoliol + 3 [Reduced NADPH---hemoprotein reductase] + 3 Oxygen <=> 4alpha-Methyl-5alpha-ergosta-8,14,24(28)-trien-3beta-ol + Formate + 3 [Oxidized NADPH---hemoprotein reductase] + 4 H2O (R05731, EC 1.14.14.154). Catalysed by sterol 14alpha-demethylase: CYP51A1.
- 5-Dehydroavenasterol <=> Isofucosterol (R07487, EC 1.3.1.21). Catalysed by 7-dehydrocholesterol reductase: DHCR7.
- Isofucosterol => beta-Sitosterol. Isofucosterol + NADPH + H+ <=> beta-Sitosterol + NADP+ (R07488, EC 1.3.1.-). Catalysed by Delta24-sterol reductase: DHCR24.
- 5-Dehydroepisterol <=> 24-Methylenecholesterol (R07492, EC 1.3.1.21). Catalysed by 7-dehydrocholesterol reductase: DHCR7.
- 24-Methylenecholesterol => Campesterol. 24-Methylenecholesterol + NADPH + H+ <=> Campesterol + NADP+ (R07493, EC 1.3.1.-). Catalysed by Delta24-sterol reductase: DHCR24.
- Vitamin D3 => Calcidiol. Calcidiol + [Oxidized NADPH---hemoprotein reductase] + H2O <=> Vitamin D3 + [Reduced NADPH---hemoprotein reductase] + Oxygen (R03611, EC 1.14.14.24). Catalysed by vitamin D 25-hydroxylase: CYP2R1 (104522608).
- 24-Methylenecholesterol => 24-epi-Campesterol. 24-Methylenecholesterol + NADPH + H+ <=> 24-epi-Campesterol + NADP+ (R11096, EC 1.3.1.-). Catalysed by Delta24-sterol reductase: DHCR24.
- Lanosterol <=> 24,25-Dihydrolanosterol. Lanosterol + NADPH + H+ <=> 24,25-Dihydrolanosterol + NADP+ (R03689, EC 1.3.1.72). Catalysed by Delta24-sterol reductase: DHCR24.
- Lanosterol => 4,4-Dimethyl-5alpha-cholesta-8,14,24-trien-3beta-ol. Lanosterol + 6 Reduced ferredoxin + 6 H+ + 3 Oxygen <=> 4,4-Dimethyl-5alpha-cholesta-8,14,24-trien-3beta-ol + Formate + 6 Oxidized ferredoxin + 4 H2O (R12323, EC 1.14.15.36). Catalysed by sterol 14alpha-demethylase: CYP51A1.
- 14-Demethyllanosterol <=> 4,4-Dimethyl-5alpha-cholesta-8-en-3beta-ol. 14-Demethyllanosterol + NADPH + H+ <=> 4,4-Dimethyl-5alpha-cholesta-8-en-3beta-ol + NADP+ (R07499, EC 1.3.1.72). Catalysed by Delta24-sterol reductase: DHCR24.
- 7-Dehydrodesmosterol <=> 7-Dehydrocholesterol. 7-Dehydrodesmosterol + NADPH + H+ <=> 7-Dehydrocholesterol + NADP+ (R07507, EC 1.3.1.72). Catalysed by Delta24-sterol reductase: DHCR24.
- Lathosterol <=> 5alpha-Cholesta-7,24-dien-3beta-ol. Lathosterol + NADP+ <=> 5alpha-Cholesta-7,24-dien-3beta-ol + NADPH + H+ (R05703, EC 1.3.1.72). Catalysed by Delta24-sterol reductase: DHCR24.
- Cholesterol <=> Desmosterol. Cholesterol + NADP+ <=> Desmosterol + H+ + NADPH (R01457, EC 1.3.1.72). Catalysed by Delta24-sterol reductase: DHCR24.
- Cholesterol <=> Cholesterol ester. Acyl-CoA + Cholesterol <=> CoA + Cholesterol ester (R01461, EC 2.3.1.26). Catalysed by sterol O-acyltransferase: SOAT1 (104521592).
- Cholesterol ester => Cholesterol. Cholesterol ester + H2O <=> Cholesterol + Fatty acid (R01462, EC 3.1.1.13). Catalysed by lysosomal acid lipase/cholesteryl ester hydrolase: 104521992, 104530284; bile salt-stimulated lipase: CEL (104517933).
- Calcidiol => Secalciferol. Calcidiol + 2 Reduced adrenal ferredoxin + 2 H+ + Oxygen <=> Secalciferol + 2 Oxidized adrenal ferredoxin + H2O (R09516, EC 1.14.15.16). Catalysed by vitamin D3 24-hydroxylase: CYP24A1 (104526380).
- Calcitriol => Calcitetrol. Calcitriol + 2 Reduced adrenal ferredoxin + 2 H+ + Oxygen <=> Calcitetrol + 2 Oxidized adrenal ferredoxin + H2O (R09515, EC 1.14.15.16). Catalysed by vitamin D3 24-hydroxylase: CYP24A1.
